Organism: Homo sapiens

Components:
1. PRRT4 (Proline-rich transmembrane protein 4, UniProt C9JH25)
2. PITPNM1 (Membrane-associated phosphatidylinositol transfer protein 1, UniProt O00562)
3. VAPB (Vesicle-associated membrane protein-associated protein B/C, UniProt O95292)
4. MYL4 (Myosin light chain 4, UniProt P12829)
5. OSBP (Oxysterol-binding protein 1, UniProt P22059)
6. ADCY7 (Adenylate cyclase type 7, UniProt P51828)
7. RAB3GAP1 (Rab3 GTPase-activating protein catalytic subunit, UniProt Q15042)
8. SPEG (Striated muscle preferentially expressed protein kinase, UniProt Q15772)
9. DOP1A (Protein DOP1A, UniProt Q5JWR5)
10. MIGA2 (Mitoguardin 2, UniProt Q7L4E1)
11. RASSF3 (Ras association domain-containing protein 3, UniProt Q86WH2)
12. SLC22A15 (Solute carrier family 22 member 15, UniProt Q8IZD6)
13. ACBD4 (Acyl-CoA-binding domain-containing protein 4, UniProt Q8NC06)
14. USP33 (Ubiquitin carboxyl-terminal hydrolase 33, UniProt Q8TEY7)
15. OSBP2 (Oxysterol-binding protein 2, UniProt Q969R2)
16. OSBPL9 (Oxysterol-binding protein-related protein 9, UniProt Q96SU4)
17. OSBPL11 (Oxysterol-binding protein-related protein 11, UniProt Q9BXB4)
18. OSBPL10 (Oxysterol-binding protein-related protein 10, UniProt Q9BXB5)
19. PITPNM3 (Membrane-associated phosphatidylinositol transfer protein 3, UniProt Q9BZ71)
20. PITPNM2 (Membrane-associated phosphatidylinositol transfer protein 2, UniProt Q9BZ72)
21. OSBPL2 (Oxysterol-binding protein-related protein 2, UniProt Q9H1P3)
22. RAB3GAP2 (Rab3 GTPase-activating protein non-catalytic subunit, UniProt Q9H2M9)
23. RASSF1 (Ras association domain-containing protein 1, UniProt Q9NS23)
24. ARHGEF12 (Rho guanine nucleotide exchange factor 12, UniProt Q9NZN5)
25. VAPA (Vesicle-associated membrane protein-associated protein A, UniProt Q9P0L0)
26. USP20 (Ubiquitin carboxyl-terminal hydrolase 20, UniProt Q9Y2K6)

hu.MAP: huMAP3_11485.1
Evidence: machine learning method evidence used in automatic assertion (ECO:0008004)

Complex: Predicted complex ACBD4-ADCY7-ARHGEF12-DOP1A and others
Complex Portal accession: CPX-15636